# Non-homologous end-joining - Chitinimonas koreensis
KEGG pathway cks03450
Organism: Chitinimonas koreensis (Prokaryotes > Bacteria > Betaproteobacteria > Chitinimonas)
Genes are placed on KEGG's reference pathway by orthology. The organism may not use every step.
Class: Genetic Information Processing > Replication and repair

[Genes]
- H9L41_06760: Ku protein [K10979]
- ligD (H9L41_06765): DNA ligase D [K01971; EC 6.5.1.1]
